Organism: Vibrio vulnificus CMCP6. Proteins placed by automatic annotation (unreviewed entries).

Member: inosine kinase (EC 2.7.1.73). Genes: gsk (VV2_0218, A0A3Q0KXJ5)
  inosine + ATP = IMP + ADP + H(+) [RHEA:21140]
  guanosine + ATP = GMP + ADP + H(+) [RHEA:27710]
Member: inosine kinase (EC 2.7.1.73). Genes: gsk (VV1_2924, A0A3Q0L6U3)
  guanosine + ATP = GMP + ADP + H(+) [RHEA:27710]
  inosine + ATP = IMP + ADP + H(+) [RHEA:21140]

Pathway: GMP biosynthesis via salvage pathway (purine metabolism) in Vibrio vulnificus CMCP6.
